Organism: Deinococcus indicus. Proteins placed by automatic annotation (unreviewed entries).

Member: ribonucleoside-diphosphate reductase (EC 1.17.4.1). Genes: CBQ26_13525 (A0A246BIL4)
  a 2'-deoxyribonucleoside 5'-diphosphate + [thioredoxin]-disulfide + H2O = a ribonucleoside 5'-diphosphate + [thioredoxin]-dithiol [RHEA:23252]
Other members. Genes: CBQ26_13530 (A0A246BIH9)

Pathway: DNA replication (genetic information processing) in Deinococcus indicus.
